Organism: Salinimonas marina. Proteins placed by automatic annotation (unreviewed entries).

Member: glucose-1-phosphate adenylyltransferase (EC 2.7.7.27). Genes: glgC (IT774_09745, A0A7S9DV80)
  alpha-D-glucose 1-phosphate + ATP + H(+) = ADP-alpha-D-glucose + diphosphate [RHEA:12120]
Member: starch synthase (EC 2.4.1.21). Genes: glgA (IT774_00820, A0A7S9HD81)
  [(1->4)-alpha-D-glucosyl](n) + ADP-alpha-D-glucose = [(1->4)-alpha-D-glucosyl](n+1) + ADP + H(+) [RHEA:18189]

Pathway: glycogen biosynthesis (glycan biosynthesis) in Salinimonas marina.
